Disease: immunodeficiency 54
Species: Mus musculus
Database: Rat Genome Database disease ontology annotations
Description: A NK cell deficiency characterized by severe intra- and extrauterine growth retardation, microcephaly, decreased numbers of CD56(dim) natural killer cells, adrenal insufficiency, and recurrent viral infections that has material basis in homozygous or compound heterozygous mutation in the MCM4 gene on chromosome 8q11.21.
Identifier: DOID:0111967
Synonyms: familial isolated natural killer cell deficiency; IMD54; natural killer cell and glucocorticoid deficiency with DNA repair defect; NKCD; NKGCD; primary immunodeficiency due to MCM4 deficiency
Parent terms: is a autosomal recessive disease; is a NK cell deficiency; is a DNA Repair-Deficiency Disorders
Evidence codes: ISO sequence orthology

Genes annotated directly (1):
- Mcm4 (minichromosome maintenance complex component 4): ISO from OMIM; ISO from ClinVar PMID:16199547
